Nucleotide excision repair - Blattabacterium cuenoti
KEGG pathway blp03420
Organism: Blattabacterium cuenoti (Prokaryotes > Bacteria > Bacteroidota > Blattabacterium)
Projected from a reference pathway through KEGG orthologs, so not all of it need apply to this organism.
Class: Genetic Information Processing > Replication and repair

Genes:
  uvrD (BPAA_496): ATP-dependent DNA helicase [K03657; EC 5.6.2.4]
  ligA (BPAA_311): DNA ligase [K01972; EC 6.5.1.2]
